A KEGG organism pathway
Organism: Acinetobacter tandoii (Prokaryotes > Bacteria > other Gammaproteobacteria > Acinetobacter)
The steps and any description are KEGG's general ones. This genome's genes are matched to them by orthology.

## Reaction sequence 1 (genes listed for only part of it)
Step 1: L-Leucine <=> 4-Methyl-2-oxopentanoate. L-Leucine + 2-Oxoglutarate <=> 4-Methyl-2-oxopentanoate + L-Glutamate (R01090, EC 2.6.1.42). Catalysed by branched-chain amino acid aminotransferase: FM020_13400.
Step 2: 4-Methyl-2-oxopentanoate + Enzyme N6-(lipoyl)lysine => [Dihydrolipoyllysine-residue (2-methylpropanoyl)transferase] S-(3-methylbutanoyl)dihydrolipoyllysine. Reaction R07601 then R07602. No gene is listed for this step.
Step 3: [Dihydrolipoyllysine-residue (2-methylpropanoyl)transferase] S-(3-methylbutanoyl)dihydrolipoyllysine => 3-Methylbutanoyl-CoA + Enzyme N6-(dihydrolipoyl)lysine. Reaction R04097. No gene is listed for this step.
Step 4: Enzyme N6-(dihydrolipoyl)lysine => Enzyme N6-(lipoyl)lysine. Enzyme N6-(dihydrolipoyl)lysine + NAD+ <=> Enzyme N6-(lipoyl)lysine + NADH + H+ (R07618, EC 1.8.1.4). Catalysed by dihydrolipoyl dehydrogenase: FM020_01435, lpdA (FM020_05855), lpdA (FM020_11650).
Step 5: From the product of step 3: 3-Methylbutanoyl-CoA => 3-Methylcrotonyl-CoA. 3-Methylbutanoyl-CoA + FAD <=> 3-Methylcrotonyl-CoA + FADH2 (R04095, EC 1.3.8.4, 1.3.8.7). Catalysed by acyl-CoA dehydrogenase: FM020_02765, FM020_07805, FM020_08790; isovaleryl-CoA dehydrogenase: FM020_08005.
Step 6: 3-Methylcrotonyl-CoA => 3-Methylglutaconyl-CoA. ATP + 3-Methylcrotonyl-CoA + HCO3- <=> ADP + Orthophosphate + 3-Methylglutaconyl-CoA (R04138, EC 6.4.1.4). Catalysed by 3-methylcrotonyl-CoA carboxylase alpha subunit: FM020_07990; 3-methylcrotonyl-CoA carboxylase beta subunit: FM020_08000.
Step 7: 3-Methylglutaconyl-CoA <=> (S)-3-Hydroxy-3-methylglutaryl-CoA. (S)-3-Hydroxy-3-methylglutaryl-CoA <=> 3-Methylglutaconyl-CoA + H2O (R02085, EC 4.2.1.18). Catalysed by methylglutaconyl-CoA hydratase: FM020_07995.
Step 8: (S)-3-Hydroxy-3-methylglutaryl-CoA => Acetoacetate. (S)-3-Hydroxy-3-methylglutaryl-CoA <=> Acetyl-CoA + Acetoacetate (R01360, EC 4.1.3.4). Catalysed by hydroxymethylglutaryl-CoA lyase: FM020_07985.

## Further reactions
- Propanoyl-CoA => (S)-Methylmalonyl-CoA. ATP + Propanoyl-CoA + HCO3- <=> ADP + Orthophosphate + (S)-Methylmalonyl-CoA (R01859, EC 6.4.1.3). Catalysed by acetyl-CoA/propionyl-CoA/long-chain acyl-CoA carboxylase, biotin carboxylase, biotin carboxyl carrier protein: FM020_08345.
- (S)-2-Methylbutanoyl-CoA => 2-Methylbut-2-enoyl-CoA. (S)-2-Methylbutanoyl-CoA + Acceptor <=> 2-Methylbut-2-enoyl-CoA + Reduced acceptor (R03172, EC 1.3.8.1, 1.3.8.7). Catalysed by butyryl-CoA dehydrogenase: FM020_00235; acyl-CoA dehydrogenase: FM020_02765, FM020_07805, FM020_08790.
- 2-Methylbut-2-enoyl-CoA => (2S,3S)-3-Hydroxy-2-methylbutanoyl-CoA. (2S,3S)-3-Hydroxy-2-methylbutanoyl-CoA <=> 2-Methylbut-2-enoyl-CoA + H2O (R04204, EC 4.2.1.17). Catalysed by enoyl-CoA hydratase: FM020_02935, FM020_00240; 3-hydroxyacyl-CoA dehydrogenase / enoyl-CoA hydratase / 3-hydroxybutyryl-CoA epimerase: FM020_12940; 3-hydroxyacyl-CoA dehydrogenase / enoyl-CoA hydratase / 3-hydroxybutyryl-CoA epimerase / enoyl-CoA isomerase: fadB (FM020_14525).
- (2S,3S)-3-Hydroxy-2-methylbutanoyl-CoA <=> 2-Methylacetoacetyl-CoA. (2S,3S)-3-Hydroxy-2-methylbutanoyl-CoA + NAD+ <=> 2-Methylacetoacetyl-CoA + NADH + H+ (R04203, EC 1.1.1.35). Catalysed by 3-hydroxyacyl-CoA dehydrogenase: FM020_09920; 3-hydroxyacyl-CoA dehydrogenase / enoyl-CoA hydratase / 3-hydroxybutyryl-CoA epimerase: FM020_12940; 3-hydroxyacyl-CoA dehydrogenase / enoyl-CoA hydratase / 3-hydroxybutyryl-CoA epimerase / enoyl-CoA isomerase: fadB.
- 2-Methylacetoacetyl-CoA => Propanoyl-CoA + Acetyl-CoA. Propanoyl-CoA + Acetyl-CoA <=> CoA + 2-Methylacetoacetyl-CoA (R00927, EC 2.3.1.16). Catalysed by acetyl-CoA acyltransferase: fadA (FM020_14530).
- Acetyl-CoA <=> Acetoacetyl-CoA. 2 Acetyl-CoA <=> CoA + Acetoacetyl-CoA (R00238, EC 2.3.1.16, 2.3.1.9). Catalysed by acetyl-CoA C-acetyltransferase: FM020_07230, FM020_10945, FM020_12890, FM020_12935; acetyl-CoA acyltransferase: fadA.
- 2-Methylpropanoyl-CoA => 2-Methylprop-2-enoyl-CoA. 2-Methylpropanoyl-CoA + Acceptor <=> 2-Methylprop-2-enoyl-CoA + Reduced acceptor (R02661, EC 1.3.8.1, 1.3.8.7). Catalysed by butyryl-CoA dehydrogenase: FM020_00235; acyl-CoA dehydrogenase: FM020_02765, FM020_07805, FM020_08790.
- 2-Methylprop-2-enoyl-CoA => (S)-3-Hydroxyisobutyryl-CoA. 2-Methylprop-2-enoyl-CoA + H2O <=> (S)-3-Hydroxyisobutyryl-CoA (R04224, EC 4.2.1.17). Catalysed by enoyl-CoA hydratase: FM020_02935, FM020_00240; 3-hydroxyacyl-CoA dehydrogenase / enoyl-CoA hydratase / 3-hydroxybutyryl-CoA epimerase: FM020_12940; 3-hydroxyacyl-CoA dehydrogenase / enoyl-CoA hydratase / 3-hydroxybutyryl-CoA epimerase / enoyl-CoA isomerase: fadB.
- (S)-3-Hydroxyisobutyrate <=> (S)-Methylmalonate semialdehyde. (S)-3-Hydroxyisobutyrate + NAD+ <=> (S)-Methylmalonate semialdehyde + NADH + H+ (R05066, EC 1.1.1.31). Catalysed by 3-hydroxyisobutyrate dehydrogenase: mmsB (FM020_00225), FM020_07510, FM020_07975.
- (S)-Methylmalonate semialdehyde => Methylmalonate. (S)-Methylmalonate semialdehyde + NAD+ + H2O <=> Methylmalonate + NADH + H+ (R03869, EC 1.2.1.3). Catalysed by aldehyde dehydrogenase (NAD+): FM020_10755.
- 3-Methylcrotonyl-CoA <=> 3-Hydroxyisovaleryl-CoA. 3-Hydroxyisovaleryl-CoA <=> 3-Methylcrotonyl-CoA + H2O (R04137, EC 4.2.1.17). Catalysed by enoyl-CoA hydratase: FM020_02935, FM020_00240; 3-hydroxyacyl-CoA dehydrogenase / enoyl-CoA hydratase / 3-hydroxybutyryl-CoA epimerase: FM020_12940; 3-hydroxyacyl-CoA dehydrogenase / enoyl-CoA hydratase / 3-hydroxybutyryl-CoA epimerase / enoyl-CoA isomerase: fadB.
- Acetoacetate <=> Acetoacetyl-CoA. Succinyl-CoA + Acetoacetate <=> Succinate + Acetoacetyl-CoA (R00410, EC 2.8.3.5). Catalysed by 3-oxoacid CoA-transferase subunit A: FM020_10935; 3-oxoacid CoA-transferase subunit B: FM020_10940.
- L-Valine <=> 3-Methyl-2-oxobutanoic acid. L-Valine + 2-Oxoglutarate <=> 3-Methyl-2-oxobutanoic acid + L-Glutamate (R01214, EC 2.6.1.42). Catalysed by branched-chain amino acid aminotransferase: FM020_13400.
- 2-Methyl-3-oxopropanoate => Propanoyl-CoA. 2-Methyl-3-oxopropanoate + CoA + NAD+ <=> Propanoyl-CoA + CO2 + NADH + H+ (R00922, EC 1.2.1.27). Catalysed by malonate-semialdehyde dehydrogenase (acetylating) / methylmalonate-semialdehyde dehydrogenase: FM020_00220.
- L-Isoleucine <=> (S)-3-Methyl-2-oxopentanoic acid. L-Isoleucine + 2-Oxoglutarate <=> (S)-3-Methyl-2-oxopentanoic acid + L-Glutamate (R02199, EC 2.6.1.42). Catalysed by branched-chain amino acid aminotransferase: FM020_13400.

The pathway described above: Valine, leucine and isoleucine degradation - Acinetobacter tandoii
KEGG pathway atn00280
Class: Metabolism > Amino acid metabolism
